Hexose metabolism in Nilaparvata lugens

Class: Carbohydrate metabolism. Proteins placed by automatic annotation (unreviewed entries).

Member: hexokinase (EC 2.7.1.1); glucokinase (EC 2.7.1.2). Genes: G0ZS82, A0A1I9WLB5
  D-glucose + ATP = D-glucose 6-phosphate + ADP + H(+) [RHEA:17825]
  a D-hexose + ATP = a D-hexose 6-phosphate + ADP + H(+) [RHEA:22740]
  D-fructose + ATP = D-fructose 6-phosphate + ADP + H(+) [RHEA:16125]
Member: hexokinase (EC 2.7.1.1); glucokinase (EC 2.7.1.2). Genes: A0A1S6KW35
  D-glucose + ATP = D-glucose 6-phosphate + ADP + H(+) [RHEA:17825]
  a D-hexose + ATP = a D-hexose 6-phosphate + ADP + H(+) [RHEA:22740]
  D-fructose + ATP = D-fructose 6-phosphate + ADP + H(+) [RHEA:16125]
  D-mannose + ATP = D-mannose 6-phosphate + ADP + H(+) [RHEA:11028]
Member: aldose 1-epimerase (EC 5.1.3.3). Genes: A0A191UR70
  alpha-D-galactose = beta-D-galactose [RHEA:28675]
